UMP biosynthesis via de novo pathway in Persephonella marina EX-H1

Class: Pyrimidine metabolism. Proteins placed by automatic annotation (unreviewed entries).

Sub-pathway: (S)-dihydroorotate from bicarbonate
Step 1 of 3: carbamoyl-phosphate synthase (glutamine-hydrolyzing) (EC 6.3.5.5); glutaminase (EC 3.5.1.2). Genes: carA (PERMA_1285, C0QQW2)
  hydrogencarbonate + L-glutamine + 2 ATP + H2O = carbamoyl phosphate + L-glutamate + 2 ADP + phosphate + 2 H(+) [RHEA:18633]
  L-glutamine + H2O = L-glutamate + NH4(+) [RHEA:15889]
Step 1 of 3: carbamoyl-phosphate synthase (glutamine-hydrolyzing) (EC 6.3.5.5); carbamoyl-phosphate synthase (ammonia) (EC 6.3.4.16). Genes: PERMA_1121 (C0QQG1)
  hydrogencarbonate + L-glutamine + 2 ATP + H2O = carbamoyl phosphate + L-glutamate + 2 ADP + phosphate + 2 H(+) [RHEA:18633]
  hydrogencarbonate + NH4(+) + 2 ATP = carbamoyl phosphate + 2 ADP + phosphate + 2 H(+) [RHEA:18029]
Step 2 of 3: aspartate carbamoyltransferase (EC 2.1.3.2). Genes: pyrB (PERMA_0629, C0QUQ3)
  carbamoyl phosphate + L-aspartate = N-carbamoyl-L-aspartate + phosphate + H(+) [RHEA:20013]
Step 3 of 3: dihydroorotase (EC 3.5.2.3). Genes: pyrC (PERMA_0638, C0QUR2)
  (S)-dihydroorotate + H2O = N-carbamoyl-L-aspartate + H(+) [RHEA:24296]

Sub-pathway: UMP from orotate
Step 1 of 2: orotate phosphoribosyltransferase (EC 2.4.2.10). Genes: pyrE (PERMA_0284, C0QTR3)
  orotidine 5'-phosphate + diphosphate = orotate + 5-phospho-alpha-D-ribose 1-diphosphate [RHEA:10380]
Step 2 of 2: orotidine-5'-phosphate decarboxylase (EC 4.1.1.23). Genes: pyrF (PERMA_0426, C0QU51)
  orotidine 5'-phosphate + H(+) = UMP + CO2 [RHEA:11596]

Not placed at a step:
Member. Genes: pyrD (PERMA_0405, C0QU30)
  (S)-dihydroorotate + A = orotate + AH2 [RHEA:18073]
